Isoprenoid biosynthesis in Wolinella succinogenes DSM 1740

Genome GCF_000196135.1 (Campylobacterota); 8 of 18 orthologous groups present.

- GpsA, Glycerol-3-phosphate dehydrogenase (COG0240; EC 1.1.1.94): WS_RS09425 (WP_011139788.1, 297 aa)
- Dxr, 1-deoxy-D-xylulose 5-phosphate reductoisomerase (COG0743; EC 1.1.1.267): WS_RS03900 (WP_011138722.1, 358 aa)
- IspA, Geranylgeranyl pyrophosphate synthase (COG0142; EC 2.5.1.10): WS_RS07475 (WP_011139406.1, 300 aa), WS_RS07900 (WP_011139490.1, 286 aa)
- IspD, 2-C-methyl-D-erythritol 4-phosphate cytidylyltransferase (COG1211; EC 2.7.7.60): WS_RS09120 (WP_011139729.1, 379 aa)
- IspE, 4-diphosphocytidyl-2-C-methyl-D-erythritol 2-phosphate synthase (COG1947; EC 2.7.1.148): WS_RS04220 (WP_041571743.1, 260 aa)
- IspF, 2-C-methyl-D-erythritol 2,4-cyclodiphosphate synthase (COG0245; EC 4.6.1.12): WS_RS09120 (WP_011139729.1, 379 aa)
- IspG, 4-hydroxy-3-methylbut-2-enyl diphosphate synthase IspG/GcpE (COG0821; EC 1.17.7.1;EC 1.17.7.3): WS_RS06235 (WP_041571823.1, 366 aa)
- IspH, 4-Hydroxy-3-methylbut-2-enyl diphosphate reductase IspH (COG0761; EC 1.17.7.4): WS_RS06270 (WP_011139172.1, 276 aa)
Not found in this genome: GlpA (COG0578), DAK1 (COG2376), GldA (COG0371), PksG (COG3425), HMG1 (COG1257), ERG12 (COG1577), ERG8 (COG3890), MVD1 (COG3407), Idi (COG1443), LldD (COG1304)
